Galactose metabolism - Leptospira borgpetersenii L550
KEGG pathway lbl00052
Organism: Leptospira borgpetersenii L550 (Prokaryotes > Bacteria > Spirochaetota > Leptospira)
Derived from the reference map by orthology, which does not show that the pathway is active here.
Class: Metabolism > Carbohydrate metabolism

## Reactions
  UDP-alpha-D-galactose <=> UDP-glucose. UDP-glucose <=> UDP-alpha-D-galactose (R00291, EC 5.1.3.2). Catalysed by UDP-glucose 4-epimerase: galE (LBL_2670), LBL_0108.
  D-Tagatose 6-phosphate <=> D-Tagatose 1,6-bisphosphate. D-Tagatose 6-phosphate + ATP <=> D-Tagatose 1,6-bisphosphate + ADP (R03236, EC 2.7.1.11). Catalysed by 6-phosphofructokinase 1: pfkA (LBL_4110).
  D-Tagatose 6-phosphate <=> D-Tagatose 1,6-bisphosphate. CTP + D-Tagatose 6-phosphate <=> CDP + D-Tagatose 1,6-bisphosphate (R03237, EC 2.7.1.11). Catalysed by 6-phosphofructokinase 1: pfkA.
  D-Tagatose 6-phosphate <=> D-Tagatose 1,6-bisphosphate. UTP + D-Tagatose 6-phosphate <=> UDP + D-Tagatose 1,6-bisphosphate (R03238, EC 2.7.1.11). Catalysed by 6-phosphofructokinase 1: pfkA.
  D-Tagatose 6-phosphate <=> D-Tagatose 1,6-bisphosphate. ITP + D-Tagatose 6-phosphate <=> IDP + D-Tagatose 1,6-bisphosphate (R03239, EC 2.7.1.11). Catalysed by 6-phosphofructokinase 1: pfkA.
  alpha-D-Glucose <=> alpha-D-Glucose 6-phosphate. ATP + alpha-D-Glucose <=> ADP + alpha-D-Glucose 6-phosphate (R01786, EC 2.7.1.2). Catalysed by glucokinase: LBL_2167.
  alpha-D-Galactosyl-(1->3)-1D-myo-inositol <=> D-Galactose + myo-Inositol. alpha-D-Galactosyl-(1->3)-1D-myo-inositol + H2O <=> myo-Inositol + D-Galactose (R01194, EC 3.2.1.22). Catalysed by alpha-galactosidase: LBL_0825.
  Raffinose => Sucrose. Raffinose + H2O <=> D-Galactose + Sucrose (R01103, EC 3.2.1.22). Catalysed by alpha-galactosidase: LBL_0825.
  Sucrose => D-Glucose + D-Fructose. Sucrose + H2O <=> D-Fructose + D-Glucose (R00801, EC 3.2.1.20). Catalysed by alpha-glucosidase: LBL_2069.
  Melibiose => D-Galactose + D-Glucose. Melibiose + H2O <=> D-Galactose + D-Glucose (R01101, EC 3.2.1.22). Catalysed by alpha-galactosidase: LBL_0825.
  Stachyose => D-Galactose + Raffinose. Stachyose + H2O <=> Raffinose + D-Galactose (R03634, EC 3.2.1.22). Catalysed by alpha-galactosidase: LBL_0825.
  D-Gal alpha 1->6D-Gal alpha 1->6D-Glucose => Melibiose + D-Galactose. D-Gal alpha 1->6D-Gal alpha 1->6D-Glucose + H2O <=> D-Galactose + Melibiose (R05549, EC 3.2.1.22). Catalysed by alpha-galactosidase: LBL_0825.
  D-Glucose 1-phosphate <=> UDP-glucose. UTP + D-Glucose 1-phosphate <=> Diphosphate + UDP-glucose (R00289, EC 2.7.7.9). Catalysed by UTP--glucose-1-phosphate uridylyltransferase: LBL_4129.
  D-Glucose 1-phosphate <=> alpha-D-Glucose 6-phosphate (R00959, EC 5.4.2.2). Catalysed by phosphoglucomutase: manB-2 (LBL_1423).
  3-beta-D-Galactosyl-sn-glycerol <=> Glycerol + D-Galactose. 3-beta-D-Galactosyl-sn-glycerol + H2O <=> D-Galactose + Glycerol (R01104, EC 3.2.1.22). Catalysed by alpha-galactosidase: LBL_0825.
  Epimelibiose <=> D-Mannose + D-Galactose. Epimelibiose + H2O <=> D-Mannose + D-Galactose (R01329, EC 3.2.1.22). Catalysed by alpha-galactosidase: LBL_0825.
  Melibiitol <=> D-Sorbitol + D-Galactose. Melibiitol + H2O <=> D-Sorbitol + D-Galactose (R02926, EC 3.2.1.22). Catalysed by alpha-galactosidase: LBL_0825.
